MapMan bin: Protein modification > glycosylation > N-linked glycosylation > dolichol-phosphate-linked oligosaccharide precursor assembly > beta-1,4-mannosyl-transferase (ALG1)
Species: Beta vulgaris subsp. vulgaris
Database: MapMan bin assignment (MapMan store resource 534)
Identifier: 18.1.1.4.3
Parent bin: Protein modification > glycosylation > N-linked glycosylation > dolichol-phosphate-linked oligosaccharide precursor assembly

Genes assigned to this bin (1):
- bv9_203860_ewyw
